Organism: Oryza sativa Kitaake
Source: MapMan bin assignment (PLAZA 5.0)

Genes assigned to this bin (7):
OsKitaake04g225300, OsKitaake12g082100, OsKitaake12g130700, OsKitaake04g156700, OsKitaake05g083300, OsKitaake08g019100, OsKitaake12g130750

MapMan bin: Solute transport > carrier-mediated transport > APC superfamily > AAAP family > amino acid transporter (LHT)
Identifier: 24.2.3.4.2
Parent bin: Solute transport > carrier-mediated transport > APC superfamily > AAAP family
